Pathway: Streptomycin biosynthesis - Methylovirgula ligni
KEGG pathway mlg00521
Organism: Methylovirgula ligni (Prokaryotes > Bacteria > Alphaproteobacteria > Methylovirgula)
Projected from a reference pathway through KEGG orthologs, so not all of it need apply to this organism.
Class: Metabolism > Biosynthesis of other secondary metabolites

Streptomycin is an aminocyclitol-aminoglycoside antibiotic produced by Streptomyces griseus. Streptomycin consists of aminocyclitol (streptidine), 6-deoxyhexose (streptose), and N-methyl-L-glucosamine moieties, which are formed by independent biosynthetic pathways. All of the moieties are derived from D-glucose. The streptidine moiety is synthesized via myo-inositol, which is then oxidized at C-1 and transaminated to give scyllo-inosamine. After phosphorylation, the compound is transamidinated by arginine. The same procedure is repeated at the C-3 position. The streptose moiety is made from D-glucose via a dTDP-glucose pathway. The exact biosynthetic route for the N-methyl-L-glucosamine moiety is unknown, though the biosynthetic gene cluster have been proposed.

dTDP-L-Rha biosynthesis, Glc-1P => dTDP-L-Rha (module M00793, complete in this genome):
1. D-Glucose 1-phosphate => dTDP-glucose. dTTP + D-Glucose 1-phosphate <=> Diphosphate + dTDP-glucose (R02328, EC 2.7.7.24). Catalysed by glucose-1-phosphate thymidylyltransferase: rfbA (CWB41_06510).
2. dTDP-glucose => dTDP-4-oxo-6-deoxy-D-glucose. dTDP-glucose <=> dTDP-4-oxo-6-deoxy-D-glucose + H2O (R06513, EC 4.2.1.46). Catalysed by dTDP-glucose 4,6-dehydratase: rfbB (CWB41_06500).
3. dTDP-4-oxo-6-deoxy-D-glucose <=> dTDP-4-dehydro-beta-L-rhamnose (R06514, EC 5.1.3.13). Catalysed by dTDP-4-dehydrorhamnose 3,5-epimerase: rfbC (CWB41_06490).
4. dTDP-4-dehydro-beta-L-rhamnose => dTDP-L-rhamnose. dTDP-L-rhamnose + NADP+ <=> dTDP-4-dehydro-beta-L-rhamnose + NADPH + H+ (R02777, EC 1.1.1.133). Catalysed by dTDP-4-dehydrorhamnose reductase: rfbD (CWB41_06505).

Further reactions:
  D-Glucose 1-phosphate <=> D-Glucose 6-phosphate (R08639, EC 5.4.2.2). Catalysed by phosphomannomutase / phosphoglucomutase: CWB41_01170.
  1D-myo-Inositol 3-phosphate => myo-Inositol. 1D-myo-Inositol 3-phosphate + H2O <=> myo-Inositol + Orthophosphate (R01187, EC 3.1.3.25). Catalysed by myo-inositol-1(or 4)-monophosphatase: CWB41_03885, CWB41_09510.

Compounds on the reference map, across all species:
D-Glucose; D-Glucose 6-phosphate; D-Glucose 1-phosphate; myo-Inositol; Streptomycin; dTDP-4-dehydro-beta-L-rhamnose; 2,4,6/3,5-Pentahydroxycyclohexanone; dTDP-glucose; Streptidine 6-phosphate; Streptomycin 6-phosphate; 1-Amino-1-deoxy-scyllo-inositol; Dihydrostreptomycin 6-phosphate; 1-Amino-1-deoxy-scyllo-inositol 4-phosphate; 1-Guanidino-1-deoxy-scyllo-inositol 4-phosphate; 1D-1-Guanidino-3-amino-1,3-dideoxy-scyllo-inositol; dTDP-L-rhamnose; dTDP-L-dihydrostreptose; 1D-myo-Inositol 3-phosphate; 1-Guanidino-1-deoxy-scyllo-inositol; 1D-1-Guanidino-1-deoxy-3-dehydro-scyllo-inositol; O-(1->4)-alpha-L-Dihydrostreptosyl-streptidine 6-phosphate; NDP-N-methyl-L-glucosamine; N1-Amidinostreptamine 6-phosphate; dTDP-4-oxo-6-deoxy-D-glucose

Modules complete in this genome:
  dTDP-L-Rha biosynthesis, Glc-1P => dTDP-L-Rha (M00793)

Related pathways:
  Polyketide sugar unit biosynthesis
